Organism: Trichococcus pasteurii. Proteins placed by automatic annotation (unreviewed entries).

Member. Genes: TPAS_1625 (A0A1W1IG01)
  D-allulose 6-phosphate = keto-D-fructose 6-phosphate [RHEA:28426]

Pathway: D-allose degradation (carbohydrate degradation) in Trichococcus pasteurii.
